Choline degradation in Hathewaya histolytica

Class: Amine and polyamine metabolism. Proteins placed by automatic annotation (unreviewed entries).

Member: choline trimethylamine-lyase (EC 4.3.99.4). Genes: csdB_1 (NCTC503_01836, A0A4U9RI67)
  choline = trimethylamine + acetaldehyde [RHEA:35095]
Member. Genes: csdA (NCTC503_01835, A0A4V6KEE2)
  glycyl-[protein] + reduced [flavodoxin] + S-adenosyl-L-methionine = glycin-2-yl radical-[protein] + semiquinone [flavodoxin] + 5'-deoxyadenosine + L-methionine + H(+) [RHEA:61976]
